Pathway: One carbon pool by folate - Xylella taiwanensis
KEGG pathway xtw00670
Organism: Xylella taiwanensis (Prokaryotes > Bacteria > other Gammaproteobacteria > Xylella)
The steps and any description are KEGG's general ones. This genome's genes are matched to them by orthology.
Class: Metabolism > Metabolism of cofactors and vitamins

C1-unit interconversion, prokaryotes (module M00140, partly present):
(1) Tetrahydrofolate <=> 5,10-Methylenetetrahydrofolate. 5,10-Methylenetetrahydrofolate + Glycine + H2O <=> Tetrahydrofolate + L-Serine (R00945, EC 2.1.2.1). Catalysed by glycine hydroxymethyltransferase: glyA (AB672_09865).
(2) 5,10-Methylenetetrahydrofolate <=> 5,10-Methenyltetrahydrofolate. 5,10-Methylenetetrahydrofolate + NADP+ <=> 5,10-Methenyltetrahydrofolate + NADPH (R01220, EC 1.5.1.5). Catalysed by methylenetetrahydrofolate dehydrogenase (NADP+) / methenyltetrahydrofolate cyclohydrolase: AB672_04310.
(3) 5,10-Methenyltetrahydrofolate <=> 10-Formyltetrahydrofolate. 5,10-Methenyltetrahydrofolate + H2O <=> 10-Formyltetrahydrofolate + H+ (R01655, EC 3.5.4.9). Catalysed by methylenetetrahydrofolate dehydrogenase (NADP+) / methenyltetrahydrofolate cyclohydrolase: AB672_04310.
(4) 10-Formyltetrahydrofolate <=> Tetrahydrofolate. Reaction R00943. No gene is listed for this step.

Further reactions:
- Tetrahydrofolate <=> 5,10-Methylenetetrahydrofolate. [Protein]-S8-aminomethyldihydrolipoyllysine + Tetrahydrofolate <=> Dihydrolipoylprotein + 5,10-Methylenetetrahydrofolate + Ammonia (R04125, EC 2.1.2.10). Catalysed by glycine cleavage system T protein (aminomethyltransferase): gcvT (AB672_00840).
- 5,10-Methylenetetrahydrofolate <=> Dihydrofolate. dUMP + 5,10-Methylenetetrahydrofolate <=> Dihydrofolate + dTMP (R02101, EC 2.1.1.45). Catalysed by thymidylate synthase: AB672_04805.
- Dihydrofolate <=> Tetrahydrofolate. Tetrahydrofolate + NAD+ <=> Dihydrofolate + NADH + H+ (R00936, EC 1.5.1.3). Catalysed by dihydrofolate reductase: AB672_04810.
- Dihydrofolate <=> Tetrahydrofolate. Tetrahydrofolate + NADP+ <=> Dihydrofolate + NADPH + H+ (R00939, EC 1.5.1.3). Catalysed by dihydrofolate reductase: AB672_04810.
- 5,10-Methylenetetrahydrofolate => 5-Methyltetrahydrofolate. 5-Methyltetrahydrofolate + NAD+ <=> 5,10-Methylenetetrahydrofolate + NADH + H+ (R07168, EC 1.5.1.54). Catalysed by methylenetetrahydrofolate reductase (NADH): AB672_02665.
- 5,10-Methenyltetrahydrofolate => Folinic acid. Folinic acid <=> 5,10-Methenyltetrahydrofolate + H2O (R02300, EC 2.1.2.10). Catalysed by glycine cleavage system T protein (aminomethyltransferase): gcvT.
- Folinic acid => 5,10-Methenyltetrahydrofolate. ATP + Folinic acid + H+ <=> ADP + Orthophosphate + 5,10-Methenyltetrahydrofolate (R02301, EC 6.3.3.2). Catalysed by 5-formyltetrahydrofolate cyclo-ligase: AB672_05160.
- 5,10-Methenyltetrahydrofolate => Tetrahydrofolate. 5'-Phosphoribosylglycinamide + 5,10-Methenyltetrahydrofolate + H2O <=> 5'-Phosphoribosyl-N-formylglycinamide + Tetrahydrofolate (R04326, EC 2.1.2.2). Catalysed by phosphoribosylglycinamide formyltransferase 1: AB672_08970.
- 10-Formyltetrahydrofolate => Tetrahydrofolate. 10-Formyltetrahydrofolate + H2O <=> Formate + Tetrahydrofolate (R00944, EC 3.5.1.10). Catalysed by formyltetrahydrofolate deformylase: AB672_06010.
- 10-Formyltetrahydrofolate => Tetrahydrofolate. L-Methionyl-tRNA + 10-Formyltetrahydrofolate <=> Tetrahydrofolate + N-Formylmethionyl-tRNA (R03940, EC 2.1.2.9). Catalysed by methionyl-tRNA formyltransferase: AB672_02410.
- 10-Formyltetrahydrofolate <=> Tetrahydrofolate. 10-Formyltetrahydrofolate + 5'-Phosphoribosylglycinamide <=> Tetrahydrofolate + 5'-Phosphoribosyl-N-formylglycinamide (R04325, EC 2.1.2.2). Catalysed by phosphoribosylglycinamide formyltransferase 1: AB672_08970.
- 10-Formyltetrahydrofolate <=> Tetrahydrofolate. 10-Formyltetrahydrofolate + 1-(5'-Phosphoribosyl)-5-amino-4-imidazolecarboxamide <=> Tetrahydrofolate + 1-(5'-Phosphoribosyl)-5-formamido-4-imidazolecarboxamide (R04560, EC 2.1.2.3). Catalysed by phosphoribosylaminoimidazolecarboxamide formyltransferase / IMP cyclohydrolase: purH (AB672_06690).
- Folate => Tetrahydrofolate. Tetrahydrofolate + 2 NAD+ <=> Folate + 2 NADH + 2 H+ (R00937, EC 1.5.1.3). Catalysed by dihydrofolate reductase: AB672_04810.
- Folate => Tetrahydrofolate. Tetrahydrofolate + 2 NADP+ <=> Folate + 2 NADPH + 2 H+ (R00940, EC 1.5.1.3). Catalysed by dihydrofolate reductase: AB672_04810.
- Folate <=> Dihydrofolate. Dihydrofolate + NAD+ <=> Folate + NADH + H+ (R02235, EC 1.5.1.3). Catalysed by dihydrofolate reductase: AB672_04810.
- Folate <=> Dihydrofolate. Dihydrofolate + NADP+ <=> Folate + NADPH + H+ (R02236, EC 1.5.1.3). Catalysed by dihydrofolate reductase: AB672_04810.
